A KEGG organism pathway
Organism: Echinococcus granulosus (hydatid tapeworm) (Eukaryotes > Animals > other Protostomes > Flatworms)
Genes are placed on KEGG's reference pathway by orthology. The organism may not use every step.
Only part of this genome's gene assignments is listed here.

Interactions and regulation (reference wiring, genes placed by orthology):
  EGR_02147 [CTU1] activates EGR_07819 [CTU2].

Genes:
  EGR_07769: Cysteine desulfurase [K04487; EC 2.8.1.7]
  EGR_02681: Ubiquitin-related modifier [K12161]
  EGR_02147: cytoplasmic tRNA 2-thiolation protein 1 [K14168; EC 2.7.7.-]
  EGR_07819: cytoplasmic tRNA 2-thiolation protein 2 [K14169]

This pathway is Sulfur relay system - Echinococcus granulosus (hydatid tapeworm).
KEGG pathway egl04122
Class: Genetic Information Processing > Folding, sorting and degradation
